ABC transporters - Phyllostomus hastatus (greater spear-nosed bat)
KEGG pathway phas02010
Organism: Phyllostomus hastatus (greater spear-nosed bat) (Eukaryotes > Animals > Mammals > Chiroptera)
Genes are placed on KEGG's reference pathway by orthology. The organism may not use every step.
Class: Environmental Information Processing > Membrane transport

[Genes]
  CFTR (123824765): cystic fibrosis transmembrane conductance regulator isoform X1 [K05031; EC 5.6.1.6]
  ABCC8 (123810127): ATP-binding cassette sub-family C member 8 isoform X1 [K05032]
  ABCC9 (123812532): ATP-binding cassette sub-family C member 9 isoform X1 [K05033]
  ABCA1 (123819577): phospholipid-transporting ATPase ABCA1 isoform X1 [K05641]
  ABCA2 (123823377): ATP-binding cassette sub-family A member 2 isoform X1 [K05642]
  ABCA3 (123807152): phospholipid-transporting ATPase ABCA3 isoform X1 [K05643]
  123825427: phospholipid-transporting ATPase ABCA3-like [K05643]
  123825428: LOW QUALITY PROTEIN: phospholipid-transporting ATPase ABCA3-like [K05643]
  ABCA4 (123824073): retinal-specific phospholipid-transporting ATPase ABCA4 isoform X1 [K05644]
  ABCA12 (123828620): glucosylceramide transporter ABCA12 [K05646]
  ABCA13 (123812166): ATP-binding cassette sub-family A member 13 [K05647]
  ABCA5 (123817636): cholesterol transporter ABCA5 [K05648]
  ABCA6 (123817460): ATP-binding cassette sub-family A member 6 isoform X1 [K05649]
  123816719: ABC-type organic anion transporter ABCA8-like isoform X1 [K05650]
  ABCA9 (123817458): ATP-binding cassette sub-family A member 9 isoform X1 [K05651]
  TAP1 (123816513): antigen peptide transporter 1 isoform X1 [K05653; EC 7.4.2.14]
  TAP2 (123816524): antigen peptide transporter 2 [K05654; EC 7.4.2.14]
  ABCB8 (123817975): mitochondrial potassium channel ATP-binding subunit [K05655]
  ABCB9 (123823432): ABC-type oligopeptide transporter ABCB9 isoform X1 [K05656]
  ABCB10 (123833107): ATP-binding cassette sub-family B member 10, mitochondrial [K05657]
  ABCB1 (123811634): ATP-dependent translocase ABCB1 [K05658; EC 7.6.2.2]
  ABCB4 (123811391): phosphatidylcholine translocator ABCB4 isoform X1 [K05659; EC 7.6.2.2]
  ABCB5 (123811800): ATP-binding cassette sub-family B member 5 [K05660]
  ABCB6 (123828854): ATP-binding cassette sub-family B member 6 [K05661]
  ABCB7 (123819078): iron-sulfur clusters transporter ABCB7, mitochondrial [K05662]
  ABCB11 (123821070): bile salt export pump isoform X1 [K05664]
  ABCC1 (123806336): multidrug resistance-associated protein 1 isoform X1 [K05665; EC 7.6.2.3]
  ABCC2 (123829060): LOW QUALITY PROTEIN: ATP-binding cassette sub-family C member 2 [K05666]
  ABCC3 (123816620): ATP-binding cassette sub-family C member 3 [K05667]
  ABCC5 (123826811): ATP-binding cassette sub-family C member 5 isoform X1 [K05668]
  ABCC6 (123806477): ATP-binding cassette sub-family C member 6 isoform X1 [K05669]
  ABCC11 (123805935): LOW QUALITY PROTEIN: ATP-binding cassette sub-family C member 11 [K05671]
  ABCC12 (123805966): ATP-binding cassette sub-family C member 12 isoform X1 [K05672]
  ABCC4 (123818752): ATP-binding cassette sub-family C member 4 isoform X1 [K05673]
  ABCC10 (123821492): ATP-binding cassette sub-family C member 10 isoform X1 [K05674]
  ABCD1 (123823129): ATP-binding cassette sub-family D member 1 [K05675; EC 7.6.2.4]
  ABCD2 (123813024): ATP-binding cassette sub-family D member 2 isoform X1 [K05676; EC 7.6.2.4]
  ABCD3 (123824007): ATP-binding cassette sub-family D member 3 isoform X1 [K05677; EC 7.6.2.4]
  ABCD4 (123808776): lysosomal cobalamin transporter ABCD4 [K05678; EC 7.6.2.8]
  ABCG1 (123828011): ATP-binding cassette sub-family G member 1 isoform X1 [K05679]
  ABCG4 (123819862): ATP-binding cassette sub-family G member 4 isoform X1 [K05680]
  123806799: broad substrate specificity ATP-binding cassette transporter ABCG2 isoform X1 [K05681]
  123806801: broad substrate specificity ATP-binding cassette transporter ABCG2-like [K05681]
  ABCG5 (123811915): ATP-binding cassette sub-family G member 5 [K05683]
  ABCG8 (123811914): ATP-binding cassette sub-family G member 8 [K05684]
  DEFB1 (123807379): beta-defensin 1 [K23125]
